# Polyketide sugar unit biosynthesis - Methanobacterium subterraneum
KEGG pathway msub00523
Organism: Methanobacterium subterraneum (Prokaryotes > Archaea > Methanobacteriota > Methanobacterium)
Projected from a reference pathway through KEGG orthologs, so not all of it need apply to this organism.
Class: Metabolism > Metabolism of terpenoids and polyketides

dTDP-L-Rha biosynthesis, Glc-1P => dTDP-L-Rha (module M00793, complete in this genome)
Step 1: D-Glucose 1-phosphate => dTDP-glucose. dTTP + D-Glucose 1-phosphate <=> Diphosphate + dTDP-glucose (R02328, EC 2.7.7.24). Catalysed by glucose-1-phosphate thymidylyltransferase: BK009_04475; UDP-N-acetylglucosamine diphosphorylase / glucose-1-phosphate thymidylyltransferase / UDP-N-acetylgalactosamine diphosphorylase / glucosamine-1-phosphate N-acetyltransferase / galactosamine-1-phosphate N-acetyltransferase: BK009_00040.
Step 2: dTDP-glucose => dTDP-4-oxo-6-deoxy-D-glucose. dTDP-glucose <=> dTDP-4-oxo-6-deoxy-D-glucose + H2O (R06513, EC 4.2.1.46). Catalysed by dTDP-glucose 4,6-dehydratase: BK009_11695.
Step 3: dTDP-4-oxo-6-deoxy-D-glucose <=> dTDP-4-dehydro-beta-L-rhamnose (R06514, EC 5.1.3.13). Catalysed by dTDP-4-dehydrorhamnose 3,5-epimerase: BK009_11690.
Step 4: dTDP-4-dehydro-beta-L-rhamnose => dTDP-L-rhamnose. dTDP-L-rhamnose + NADP+ <=> dTDP-4-dehydro-beta-L-rhamnose + NADPH + H+ (R02777, EC 1.1.1.133). Catalysed by dTDP-4-dehydrorhamnose reductase: BK009_03905.

Modules complete in this genome
dTDP-L-Rha biosynthesis, Glc-1P => dTDP-L-Rha (M00793)
